A KEGG organism pathway
Organism: Paucilactobacillus nenjiangensis (Prokaryotes > Bacteria > Bacilli > Paucilactobacillus)
Projected from a reference pathway through KEGG orthologs, so not all of it need apply to this organism.

Reactions
  2-Oxo-3-hydroxy-4-phosphobutanoate <=> O-Phospho-4-hydroxy-L-threonine. O-Phospho-4-hydroxy-L-threonine + 2-Oxoglutarate <=> 2-Oxo-3-hydroxy-4-phosphobutanoate + L-Glutamate (R05085, EC 2.6.1.52). Catalysed by phosphoserine aminotransferase: serC (F0161_02540).
  O-Phospho-4-hydroxy-L-threonine => 4-Hydroxy-L-threonine. O-Phospho-4-hydroxy-L-threonine + H2O <=> 4-Hydroxy-L-threonine + Orthophosphate (R05086, EC 4.2.3.1). Catalysed by threonine synthase: F0161_02680.
  Pyridoxal => Pyridoxal phosphate. ATP + Pyridoxal <=> ADP + Pyridoxal phosphate (R00174, EC 2.7.1.35). Catalysed by pyridoxine kinase: F0161_01200.
  Pyridoxine => Pyridoxine phosphate. ATP + Pyridoxine <=> ADP + Pyridoxine phosphate (R01909, EC 2.7.1.35). Catalysed by pyridoxine kinase: F0161_01200.
  Pyridoxamine => Pyridoxamine phosphate. ATP + Pyridoxamine <=> ADP + Pyridoxamine phosphate (R02493, EC 2.7.1.35). Catalysed by pyridoxine kinase: F0161_01200.

This pathway is Vitamin B6 metabolism - Paucilactobacillus nenjiangensis.
KEGG pathway lnn00750
Class: Metabolism > Metabolism of cofactors and vitamins
